AGORA2 Proteus vulgaris ATCC 49132: Respiration
Organism: Proteus vulgaris ATCC 49132
20 reactions and 21 genes.
Reactions are grouped by the subsystem they have in other AGORA2 strains.

reaction | equation | compartment | EC | gene rule | PMID
ATPS4pp: ATP synthase (four protons for one ATP), periplasmatic | ADP [cytoplasm] + 4 proton [periplasm] + hydrogenphosphate [cytoplasm] => ATP [cytoplasm] + Water [cytoplasm] + 3 proton [cytoplasm] | several | - | - | -
CYTBDpp: cytochrome oxidase bd (ubiquinol-8: 2 protons), periplasmatic | 2 proton [cytoplasm] + 0.5 O2 [cytoplasm] + Ubiquinol-8 [cytoplasm] => Water [cytoplasm] + 2 proton [periplasm] + Ubiquinone-8 [cytoplasm] | several | - | - | -
FDH2pp: formate dehydrogenase (quinone-8: 2 protons), periplasmatic | Formate [cytoplasm] + 3 proton [cytoplasm] + Ubiquinone-8 [cytoplasm] => Carbon dioxide [cytoplasm] + 2 proton [periplasm] + Ubiquinol-8 [cytoplasm] | several | - | - | -
FRDOr: ferredoxin oxidoreductase | Reduced ferredoxin + Nicotinamide adenine dinucleotide phosphate <=> Oxidized ferredoxin + proton + Nicotinamide adenine dinucleotide phosphate - reduced | cytoplasm | 1.18.1.2 | Proteus_vulgaris_ATCC_49132__.RAST.CDS.631 | -
HYD1pp: hydrogenase (ubiquinone-8: 2 protons), periplasmatic | Hydrogen [cytoplasm] + 2 proton [cytoplasm] + Ubiquinone-8 [cytoplasm] => 2 proton [periplasm] + Ubiquinol-8 [cytoplasm] | several | - | - | -
NADH5: NADH dehydrogenase (ubiquinone-8 ) | proton + Nicotinamide adenine dinucleotide - reduced + Ubiquinone-8 => Nicotinamide adenine dinucleotide + Ubiquinol-8 | cytoplasm | 1.6.5.3 | Proteus_vulgaris_ATCC_49132__.RAST.CDS.2988 | -
NADH6pp: NADH dehydrogenase (ubiquinone-8 & 3.5 protons), periplasmatic | 4.5 proton [cytoplasm] + Nicotinamide adenine dinucleotide - reduced [cytoplasm] + Ubiquinone-8 [cytoplasm] => 3.5 proton [periplasm] + Nicotinamide adenine dinucleotide [cytoplasm] + Ubiquinol-8 [cytoplasm] | several | - | - | -
NO3R1pp: Nitrate reductase (Ubiquinol-8), periplasmatic | 2 proton [cytoplasm] + Nitrate [cytoplasm] + Ubiquinol-8 [cytoplasm] => Water [cytoplasm] + 2 proton [periplasm] + Nitrite [cytoplasm] + Ubiquinone-8 [cytoplasm] | several | - | - | -
NTRIR2x: nitrite Reductase (NADH) | 5 proton + 3 Nicotinamide adenine dinucleotide - reduced + Nitrite => 2 Water + 3 Nicotinamide adenine dinucleotide + Ammonium | cytoplasm | 1.7.1.15 | unknown gene and Proteus_vulgaris_ATCC_49132__.RAST.CDS.2399 and Proteus_vulgaris_ATCC_49132__.RAST.CDS.2400 | -
NTRIR2y: Nitrite reductase (NADP) | 5 proton + 3 Nicotinamide adenine dinucleotide phosphate - reduced + Nitrite => 2 Water + 3 Nicotinamide adenine dinucleotide phosphate + Ammonium | cytoplasm | 1.7.1.4 | Proteus_vulgaris_ATCC_49132__.RAST.CDS.2399 or Proteus_vulgaris_ATCC_49132__.RAST.CDS.2400 | -
CYTBD2pp: cytochrome oxidase bd (menaquinol-8: 2 protons), periplasmatic | 2 proton [cytoplasm] + Menaquinol 8 [cytoplasm] + 0.5 O2 [cytoplasm] => Water [cytoplasm] + 2 proton [periplasm] + Menaquinone 8 [cytoplasm] | several | - | - | -
HYD2pp: Hydrogenase (menaquinone8: 2 protons), periplasmatic | Hydrogen [cytoplasm] + 2 proton [cytoplasm] + Menaquinone 8 [cytoplasm] => 2 proton [periplasm] + Menaquinol 8 [cytoplasm] | several | - | - | -
DMSOR1: Dimethyl sulfoxide reductase (Menaquinol 8) | Dimethyl sulfoxide + Menaquinol 8 => Dimethyl sulfide + Water + Menaquinone 8 | cytoplasm | 1.8.5.3 | (Proteus_vulgaris_ATCC_49132__.RAST.CDS.2549 or Proteus_vulgaris_ATCC_49132__.RAST.CDS.2007 or Proteus_vulgaris_ATCC_49132__.RAST.CDS.2587 or Proteus_vulgaris_ATCC_49132__.RAST.CDS.186 or Proteus_vulgaris_ATCC_49132__.RAST.CDS.850) and (Proteus_vulgaris_ATCC_49132__.RAST.CDS.848 or Proteus_vulgaris_ATCC_49132__.RAST.CDS.2005 or Proteus_vulgaris_ATCC_49132__.RAST.CDS.2585 or Proteus_vulgaris_ATCC_49132__.RAST.CDS.2551 or Proteus_vulgaris_ATCC_49132__.RAST.CDS.188) and (Proteus_vulgaris_ATCC_49132__.RAST.CDS.187 or Proteus_vulgaris_ATCC_49132__.RAST.CDS.2006 or Proteus_vulgaris_ATCC_49132__.RAST.CDS.2550 or Proteus_vulgaris_ATCC_49132__.RAST.CDS.2586 or Proteus_vulgaris_ATCC_49132__.RAST.CDS.849) | -
NADH10: NADH dehydrogenase (menaquinone-8 & 0 protons) | proton + Menaquinone 8 + Nicotinamide adenine dinucleotide - reduced => Menaquinol 8 + Nicotinamide adenine dinucleotide | cytoplasm | 1.6.5.3 | Proteus_vulgaris_ATCC_49132__.RAST.CDS.2988 | -
NO3R2pp: Nitrate reductase (Menaquinol-8), periplasmatic | 2 proton [cytoplasm] + Menaquinol 8 [cytoplasm] + Nitrate [cytoplasm] => Water [cytoplasm] + 2 proton [periplasm] + Menaquinone 8 [cytoplasm] + Nitrite [cytoplasm] | several | - | - | -
TMAOR1: Trimethylamine N-oxide reductase (menaquinol 8) | proton + Menaquinol 8 + Trimethylamine N-oxide => Water + Menaquinone 8 + trimethylamine | cytoplasm | 1.6.6.9 | (Proteus_vulgaris_ATCC_49132__.RAST.CDS.2586 or Proteus_vulgaris_ATCC_49132__.RAST.CDS.2550 or Proteus_vulgaris_ATCC_49132__.RAST.CDS.849 or Proteus_vulgaris_ATCC_49132__.RAST.CDS.187 or Proteus_vulgaris_ATCC_49132__.RAST.CDS.2006) and (Proteus_vulgaris_ATCC_49132__.RAST.CDS.188 or Proteus_vulgaris_ATCC_49132__.RAST.CDS.2551 or Proteus_vulgaris_ATCC_49132__.RAST.CDS.2005 or Proteus_vulgaris_ATCC_49132__.RAST.CDS.2585 or Proteus_vulgaris_ATCC_49132__.RAST.CDS.848) and (Proteus_vulgaris_ATCC_49132__.RAST.CDS.850 or Proteus_vulgaris_ATCC_49132__.RAST.CDS.2587 or Proteus_vulgaris_ATCC_49132__.RAST.CDS.186 or Proteus_vulgaris_ATCC_49132__.RAST.CDS.2007 or Proteus_vulgaris_ATCC_49132__.RAST.CDS.2549) | -
DMSOR2: Dimethyl sulfoxide reductase (Demethylmenaquinol 8) | 2-Demethylmenaquinol 8 + Dimethyl sulfoxide => 2-Demethylmenaquinone 8 + Dimethyl sulfide + Water | cytoplasm | 1.8.5.3 | (Proteus_vulgaris_ATCC_49132__.RAST.CDS.187 or Proteus_vulgaris_ATCC_49132__.RAST.CDS.2006 or Proteus_vulgaris_ATCC_49132__.RAST.CDS.2586 or Proteus_vulgaris_ATCC_49132__.RAST.CDS.2550 or Proteus_vulgaris_ATCC_49132__.RAST.CDS.849) and (Proteus_vulgaris_ATCC_49132__.RAST.CDS.2585 or Proteus_vulgaris_ATCC_49132__.RAST.CDS.2005 or Proteus_vulgaris_ATCC_49132__.RAST.CDS.2551 or Proteus_vulgaris_ATCC_49132__.RAST.CDS.188 or Proteus_vulgaris_ATCC_49132__.RAST.CDS.848) and (Proteus_vulgaris_ATCC_49132__.RAST.CDS.2549 or Proteus_vulgaris_ATCC_49132__.RAST.CDS.2007 or Proteus_vulgaris_ATCC_49132__.RAST.CDS.850 or Proteus_vulgaris_ATCC_49132__.RAST.CDS.186 or Proteus_vulgaris_ATCC_49132__.RAST.CDS.2587) | -
HYD3: Hydrogenase (Demethylmenaquinone-8: 2 protons) | 2-Demethylmenaquinone 8 + Hydrogen => 2-Demethylmenaquinol 8 | cytoplasm | 1.12.99.6 | Proteus_vulgaris_ATCC_49132__.RAST.CDS.323 and Proteus_vulgaris_ATCC_49132__.RAST.CDS.320 | -
TMAOR2: Trimethylamine N-oxide reductase (demethylmenaquinol 8) | 2-Demethylmenaquinol 8 + proton + Trimethylamine N-oxide => 2-Demethylmenaquinone 8 + Water + trimethylamine | cytoplasm | 1.6.6.9 | (Proteus_vulgaris_ATCC_49132__.RAST.CDS.2586 or Proteus_vulgaris_ATCC_49132__.RAST.CDS.2550 or Proteus_vulgaris_ATCC_49132__.RAST.CDS.849 or Proteus_vulgaris_ATCC_49132__.RAST.CDS.187 or Proteus_vulgaris_ATCC_49132__.RAST.CDS.2006) and (Proteus_vulgaris_ATCC_49132__.RAST.CDS.2587 or Proteus_vulgaris_ATCC_49132__.RAST.CDS.186 or Proteus_vulgaris_ATCC_49132__.RAST.CDS.850 or Proteus_vulgaris_ATCC_49132__.RAST.CDS.2549 or Proteus_vulgaris_ATCC_49132__.RAST.CDS.2007) and (Proteus_vulgaris_ATCC_49132__.RAST.CDS.848 or Proteus_vulgaris_ATCC_49132__.RAST.CDS.2585 or Proteus_vulgaris_ATCC_49132__.RAST.CDS.2005 or Proteus_vulgaris_ATCC_49132__.RAST.CDS.188 or Proteus_vulgaris_ATCC_49132__.RAST.CDS.2551) | -
NADH9: NADH dehydrogenase (demethylmenaquinone-8 & 0 protons) | 2-Demethylmenaquinone 8 + proton + Nicotinamide adenine dinucleotide - reduced => 2-Demethylmenaquinol 8 + Nicotinamide adenine dinucleotide | cytoplasm | 1.6.5.3 | Proteus_vulgaris_ATCC_49132__.RAST.CDS.2988 | -

Genes: Proteus_vulgaris_ATCC_49132__.RAST.CDS.2549, Proteus_vulgaris_ATCC_49132__.RAST.CDS.2007, Proteus_vulgaris_ATCC_49132__.RAST.CDS.2587, Proteus_vulgaris_ATCC_49132__.RAST.CDS.186, Proteus_vulgaris_ATCC_49132__.RAST.CDS.850, Proteus_vulgaris_ATCC_49132__.RAST.CDS.848, Proteus_vulgaris_ATCC_49132__.RAST.CDS.2005, Proteus_vulgaris_ATCC_49132__.RAST.CDS.2585, Proteus_vulgaris_ATCC_49132__.RAST.CDS.2551, Proteus_vulgaris_ATCC_49132__.RAST.CDS.188, Proteus_vulgaris_ATCC_49132__.RAST.CDS.187, Proteus_vulgaris_ATCC_49132__.RAST.CDS.2006, Proteus_vulgaris_ATCC_49132__.RAST.CDS.2550, Proteus_vulgaris_ATCC_49132__.RAST.CDS.2586, Proteus_vulgaris_ATCC_49132__.RAST.CDS.849, Proteus_vulgaris_ATCC_49132__.RAST.CDS.631, Proteus_vulgaris_ATCC_49132__.RAST.CDS.323, Proteus_vulgaris_ATCC_49132__.RAST.CDS.320, Proteus_vulgaris_ATCC_49132__.RAST.CDS.2988, Proteus_vulgaris_ATCC_49132__.RAST.CDS.2399, Proteus_vulgaris_ATCC_49132__.RAST.CDS.2400